L-histidine biosynthesis in Thermomonas aquatica

Class: Amino-acid biosynthesis. Proteins placed by automatic annotation (unreviewed entries).

Sub-pathway: L-histidine from 5-phospho-alpha-D-ribose 1-diphosphate
Step 1 of 9: ATP phosphoribosyltransferase (EC 2.4.2.17). Genes: hisG (FHQ07_02730, A0A5B7ZNP0)
  1-(5-phospho-beta-D-ribosyl)-ATP + diphosphate = 5-phospho-alpha-D-ribose 1-diphosphate + ATP [RHEA:18473]
Step 3 of 9: phosphoribosyl-AMP cyclohydrolase (EC 3.5.4.19); phosphoribosyl-ATP diphosphatase (EC 3.6.1.31). Genes: hisI (FHQ07_02695, A0A5B7ZRA3)
  1-(5-phospho-beta-D-ribosyl)-5'-AMP + H2O = 1-(5-phospho-beta-D-ribosyl)-5-[(5-phospho-beta-D-ribosylamino)methylideneamino]imidazole-4-carboxamide [RHEA:20049]
  1-(5-phospho-beta-D-ribosyl)-ATP + H2O = 1-(5-phospho-beta-D-ribosyl)-5'-AMP + diphosphate + H(+) [RHEA:22828]
Step 4 of 9: 1-(5-phosphoribosyl)-5-[(5-phosphoribosylamino)methylideneamino]imidazole-4-carboxamide isomerase (EC 5.3.1.16). Genes: hisA (FHQ07_02705, A0A5B7ZLZ3)
  1-(5-phospho-beta-D-ribosyl)-5-[(5-phospho-beta-D-ribosylamino)methylideneamino]imidazole-4-carboxamide = 5-[(5-phospho-1-deoxy-D-ribulos-1-ylimino)methylamino]-1-(5-phospho-beta-D-ribosyl)imidazole-4-carboxamide [RHEA:15469]
Step 5 of 9: imidazole glycerol-phosphate synthase (EC 4.3.2.10). Genes: hisF (FHQ07_02700, A0A5B7ZP34)
  5-[(5-phospho-1-deoxy-D-ribulos-1-ylimino)methylamino]-1-(5-phospho-beta-D-ribosyl)imidazole-4-carboxamide + L-glutamine = D-erythro-1-(imidazol-4-yl)glycerol 3-phosphate + 5-amino-1-(5-phospho-beta-D-ribosyl)imidazole-4-carboxamide + L-glutamate + H(+) [RHEA:24793]
Step 5 of 9: imidazole glycerol-phosphate synthase (EC 4.3.2.10); glutaminase (EC 3.5.1.2). Genes: hisH (FHQ07_02710, A0A5B7ZNX4)
  5-[(5-phospho-1-deoxy-D-ribulos-1-ylimino)methylamino]-1-(5-phospho-beta-D-ribosyl)imidazole-4-carboxamide + L-glutamine = D-erythro-1-(imidazol-4-yl)glycerol 3-phosphate + 5-amino-1-(5-phospho-beta-D-ribosyl)imidazole-4-carboxamide + L-glutamate + H(+) [RHEA:24793]
  L-glutamine + H2O = L-glutamate + NH4(+) [RHEA:15889]
Step 6 of 9: imidazoleglycerol-phosphate dehydratase (EC 4.2.1.19); histidinol-phosphatase (EC 3.1.3.15). Genes: hisB (FHQ07_02715, A0A5B7ZPD0)
  D-erythro-1-(imidazol-4-yl)glycerol 3-phosphate = 3-(imidazol-4-yl)-2-oxopropyl phosphate + H2O [RHEA:11040]
  L-histidinol phosphate + H2O = L-histidinol + phosphate [RHEA:14465]
Step 7 of 9: histidinol-phosphate transaminase (EC 2.6.1.9). Genes: hisC (FHQ07_00460, A0A5B7ZLS2), hisC (FHQ07_02720, A0A5B7ZN61)
  L-histidinol phosphate + 2-oxoglutarate = 3-(imidazol-4-yl)-2-oxopropyl phosphate + L-glutamate [RHEA:23744]
Step 9 of 9: histidinol dehydrogenase (EC 1.1.1.23). Genes: hisD (FHQ07_02725, A0A5B7ZMU1)
  L-histidinol + 2 NAD(+) + H2O = L-histidine + 2 NADH + 3 H(+) [RHEA:20641]
